Bacteroides fragilis BE1

Carbohydrate-active enzymes of this genome, by CAZy family (locus or protein name [GenBank protein]).
Taxonomy ID: 817
Lineage: cellular organisms; Bacteria; Pseudomonadati; FCB group; Bacteroidota/Chlorobiota group; Bacteroidota; Bacteroidia; Bacteroidales; Bacteroidaceae; Bacteroides
Glycoside Hydrolases (GH) in 158 proteins; GlycosylTransferases (GT) in 82 proteins; Polysaccharide Lyases (PL) in 2 proteins; Carbohydrate Esterases (CE) in 6 proteins; Carbohydrate-Binding Modules (CBM) in 27 proteins

GH2
  MB0529_03044 (Ebga_3) [CUA19662.1]
  MB0529_00273 (UidA) [CUA16938.1]
  MB0529_00844 (Ebga_2) [CUA17500.1]
  MB0529_00557 (Lacz_6) [CUA17216.1]
  MB0529_00030 (Lacz_1) [CUA16697.1]
  MB0529_01604 (CsxA) [CUA18251.1]
  MB0529_00134 (Lacz_2) [CUA16800.1]
  MB0529_02917 (Lacz_11) [CUA19536.1]
  MB0529_00277 (CbgA) [CUA16942.1]
  MB0529_00555 (Lacz_5) [CUA17214.1]
  MB0529_00316 (Lacz_3) [CUA16981.1]
  MB0529_01536 (Lacz_8) [CUA18184.1]
  MB0529_01609 (Lacz_9) [CUA18256.1]
  MB0529_00848 (Lacz_7) [CUA17504.1]
  MB0529_00654 (Ebga_1) [CUA17312.1]
GH2+CBM32
  MB0529_00554 (Lacz_4) [CUA17213.1]
  MB0529_01815 (Lacz_10) [CUA18459.1]
GH3
  MB0529_02744 (Bglx_5) [CUA19364.1]
  MB0529_02739 (Bglx_4) [CUA19359.1]
  MB0529_00327 (Bglx_1) [CUA16992.1]
  MB0529_00756 (Bglx_2) [CUA17412.1]
  MB0529_00492 (Ybbd_1) [CUA17152.1]
  MB0529_00271 (Bglb_1) [CUA16936.1]
  MB0529_00493 (Ybbd_2) [CUA17153.1]
  MB0529_00764 (Bglx_3) [CUA17420.1]
  MB0529_00852 (Xyl3A) [CUA17508.1]
  MB0529_04107 (Bglx_6) [CUA20690.1]
  MB0529_03523 (Bglb_2) [CUA20132.1]
GH5
  MB0529_00763 [CUA17419.1]
GH13
  MB0529_02147 [CUA18788.1]
  MB0529_02968 [CUA19586.1]
  MB0529_02933 (PulA) [CUA19552.1]
  MB0529_02881 [CUA19501.1]
GH16
  MB0529_01464 (Bgla_2) [CUA18112.1]
  MB0529_02948 (Bgla_3) [CUA19566.1]
  MB0529_03989 (Bgla_5) [CUA20573.1]
  MB0529_00606 (Bgla_1) [CUA17264.1]
  MB0529_04075 (Bgla_6) [CUA20658.1]
  MB0529_03987 (Bgla_4) [CUA20571.1]
GH18
  MB0529_01223 (Endof2) [CUA17874.1]
  MB0529_03279 [CUA19890.1]
GH20
  MB0529_00943 [CUA17597.1]
  MB0529_01605 [CUA18252.1]
  MB0529_02918 [CUA19537.1]
  MB0529_03521 [CUA20130.1]
  MB0529_03988 [CUA20572.1]
  MB0529_02921 [CUA19540.1]
  MB0529_00317 [CUA16982.1]
  MB0529_02928 [CUA19547.1]
  MB0529_01607 [CUA18254.1]
  MB0529_00658 [CUA17316.1]
  MB0529_01601 [CUA18248.1]
  MB0529_02048 [CUA18690.1]
GH23
  MB0529_03213 (Mltd_2) [CUA19825.1]
  MB0529_02866 (MltF) [CUA19486.1]
GH23+CBM50
  MB0529_00693 (Mltd_1) [CUA17350.1]
GH25
  MB0529_02768 (AcM) [CUA19388.1]
GH26
  MB0529_00769 (ManA) [CUA17425.1]
  MB0529_00762 [CUA17418.1]
GH27
  MB0529_04128 (Agaa_3) [CUA20709.1]
  MB0529_01375 (Agaa_2) [CUA18023.1]
GH27+CBM35
  MB0529_00210 (Agaa_1) [CUA16876.1]
GH29
  MB0529_03086 [CUA19704.1]
  MB0529_02916 [CUA19535.1]
  MB0529_00029 [CUA16696.1]
  MB0529_03040 [CUA19658.1]
  MB0529_03448 [CUA20058.1]
  MB0529_01589 [CUA18236.1]
  MB0529_00653 [CUA17311.1]
  MB0529_00805 [CUA17461.1]
  MB0529_00799 [CUA17455.1]
GH31
  MB0529_00478 (Yici_1) [CUA17138.1]
  MB0529_01162 (Yici_3) [CUA17814.1]
  MB0529_01290 (Yici_4) [CUA17940.1]
GH31+CBM32
  MB0529_01052 (Yici_2) [CUA17705.1]
GH32
  MB0529_03012 (Sacc_1) [CUA19630.1]
  MB0529_04263 (Sacc_2) [CUA20837.1]
GH33
  MB0529_03664 (NedA) [CUA20273.1]
GH35
  MB0529_03750 (Bga_5) [CUA20354.1]
  MB0529_03990 (Bga_6) [CUA20574.1]
  MB0529_00548 (Bga_2) [CUA17207.1]
GH35+CBM32
  MB0529_03616 (Bga_4) [CUA20225.1]
  MB0529_00546 (Bga_1) [CUA17205.1]
GH36
  MB0529_00223 (Rafa_1) [CUA16889.1]
  MB0529_00798 [CUA17454.1]
  MB0529_00477 (Rafa_2) [CUA17137.1]
GH38
  MB0529_00280 (MngB) [CUA16945.1]
GH43
  MB0529_00270 [CUA16935.1]
  MB0529_04103 [CUA20686.1]
  MB0529_03424 [CUA20034.1]
  MB0529_00298 (fragment) [CUA16963.1]
  MB0529_00295 (Xynd_2) [CUA16960.1]
  MB0529_00276 [CUA16941.1]
  MB0529_01164 (Xynd_3) [CUA17816.1]
  MB0529_00285 (ArbA) [CUA16950.1]
GH43+CBM6
  MB0529_00294 (Xynd_1) [CUA16959.1]
GH43+CBM91
  MB0529_00549 (XynB) [CUA17208.1]
GH51+GH120
  MB0529_02738 (AbfA) [CUA19358.1]
GH57
  MB0529_00911 [CUA17565.1]
GH63
  MB0529_01627 [CUA18274.1]
GH65
  MB0529_02983 (Malp_2) [CUA19601.1]
GH73+CBM50+CBM50
  MB0529_01384 (LytG) [CUA18032.1]
GH76
  MB0529_00272 [CUA16937.1]
  MB0529_03149 [CUA19761.1]
  MB0529_00286 [CUA16951.1]
GH78
  MB0529_00306 [CUA16971.1]
  MB0529_00524 [CUA17183.1]
GH84
  MB0529_03756 [CUA20357.1]
GH88
  MB0529_00319 [CUA16984.1]
GH89
  MB0529_00595 [CUA17253.1]
GH92
  MB0529_00686 [CUA17343.1]
  MB0529_00682 [CUA17339.1]
  MB0529_01624 [CUA18271.1]
  MB0529_00647 [CUA17305.1]
  MB0529_01608 [CUA18255.1]
  MB0529_00683 [CUA17340.1]
  MB0529_03610 [CUA20219.1]
  MB0529_00289 [CUA16954.1]
  MB0529_00547 [CUA17206.1]
  MB0529_03079 [CUA19697.1]
GH95
  MB0529_00847 [CUA17503.1]
  MB0529_04188 [CUA20768.1]
GH97
  MB0529_03721 [CUA20325.1]
  MB0529_01218 [CUA17869.1]
  MB0529_01103 [CUA17755.1]
  MB0529_03143 [CUA19755.1]
GH109
  MB0529_00846 [CUA17502.1]
  MB0529_00865 [CUA17521.1]
GH110
  MB0529_04186 (Glab_2) [CUA20766.1]
  MB0529_00838 (Glab_1) [CUA17494.1]
GH115
  MB0529_00516 [CUA17176.1]
GH123
  MB0529_03960 [CUA20545.1]
GH125
  MB0529_01628 [CUA18275.1]
  MB0529_00290 [CUA16955.1]
GH127
  MB0529_04113 (Hypba1_3) [CUA20694.1]
  MB0529_00304 (Hypba1_2) [CUA16969.1]
  MB0529_04123 (Hypba1_4) [CUA20704.1]
GH130
  MB0529_01227 [CUA17878.1]
  MB0529_00770 [CUA17426.1]
GH133
  MB0529_00909 [CUA17563.1]
GH142
  MB0529_03145 (Hypba2) [CUA19757.1]
GH144
  MB0529_00326 [CUA16991.1]
  MB0529_04104 [CUA20687.1]
GH154
  MB0529_00315 [CUA16980.1]
GH159
  MB0529_03376 [CUA19987.1]
GH171
  MB0529_00382 [CUA17046.1]
  MB0529_00374 [CUA17038.1]
GH172
  MB0529_04020 [CUA20604.1]
  MB0529_04257 [CUA20831.1]
GH181
  MB0529_02769 [CUA19389.1]
GH182
  MB0529_04215 [CUA20795.1]
GT1
  MB0529_02843 [CUA19463.1]
GT2
  MB0529_01932 (Epsj_3) [CUA18575.1]
  MB0529_03107 (Arnc_2) [CUA19725.1]
  MB0529_00168 (Epsj_1) [CUA16834.1]
  MB0529_03775 (Epsj_10) [CUA20376.1]
  MB0529_02627 (Epsj_6) [CUA19249.1]
  MB0529_03315 (WfgD) [CUA19926.1]
  MB0529_02424 (Epsj_4) [CUA19051.1]
  MB0529_00425 (PglI) [CUA17089.1]
  MB0529_01706 (fragment) [CUA18351.1]
  MB0529_02628 (Epsj_7) [CUA19250.1]
  MB0529_01428 (Epse_2) [CUA18076.1]
  MB0529_02419 [CUA19046.1]
  MB0529_01096 (Arnc_1) [CUA17749.1]
  MB0529_02799 [CUA19419.1]
  MB0529_01425 (Epsj_2) [CUA18073.1]
  MB0529_00004 (Epse_1) [CUA16671.1]
  MB0529_01927 (Pgac_2) [CUA18570.1]
  MB0529_03312 (WbbD) [CUA19923.1]
  MB0529_03317 [CUA19928.1]
  MB0529_01335 [CUA17984.1]
  MB0529_03633 (Epsj_9) [CUA20242.1]
  MB0529_01936 (Wbbl_1) [CUA18579.1]
  MB0529_02632 (Epsj_8) [CUA19254.1]
  MB0529_03631 [CUA20240.1]
  MB0529_00167 (KfoC) [CUA16833.1]
  MB0529_04234 [CUA20814.1]
  MB0529_03552 (Wbbl_2) [CUA20161.1]
  MB0529_00378 [CUA17042.1]
  MB0529_01935 [CUA18578.1]
  MB0529_02626 (Epsj_5) [CUA19248.1]
  MB0529_01928 (Epsh_2) [CUA18571.1]
  MB0529_00737 (Epsh_1) [CUA17393.1]
GT3
  MB0529_02570 [CUA19197.1]
GT4
  MB0529_02420 (Msha_6) [CUA19047.1]
  MB0529_00742 [CUA17398.1]
  MB0529_02638 (EpsD) [CUA19260.1]
  MB0529_01004 [CUA17658.1]
  MB0529_04227 (TagE) [CUA20807.1]
  MB0529_03783 (Kane_2) [CUA20384.1]
  MB0529_02635 (PimA) [CUA19257.1]
  MB0529_00910 (Msha_3) [CUA17564.1]
  MB0529_01705 (Msha_5) [CUA18350.1]
  MB0529_00739 (Msha_2) [CUA17395.1]
  MB0529_02422 (Gtf1) [CUA19049.1]
  MB0529_04233 (Pgla_2) [CUA20813.1]
  MB0529_01332 (Pgla_1) [CUA17981.1]
  MB0529_03078 (MgS) [CUA19696.1]
  MB0529_01429 (EpsF) [CUA18077.1]
  MB0529_04229 (PimB) [CUA20809.1]
  MB0529_01704 (MgtA) [CUA18349.1]
  MB0529_00744 (Kane_1) [CUA17400.1]
  MB0529_01012 [CUA17666.1]
  MB0529_03588 (Msha_7) [CUA20197.1]
  MB0529_04139 (Kane_3) [CUA20720.1]
  MB0529_03316 (Pglh_2) [CUA19927.1]
  MB0529_03589 (Msha_8) [CUA20198.1]
  MB0529_01430 (Msha_4) [CUA18078.1]
  MB0529_00009 (Msha_1) [CUA16676.1]
GT5
  MB0529_00914 (GlgA) (fragment) [CUA17568.1]
GT8
  MB0529_04140 (Gspa_2) [CUA20721.1]
  MB0529_00165 (Gspa_1) [CUA16831.1]
GT19
  MB0529_00698 (LpxB) [CUA17355.1]
GT26
  MB0529_02639 (TagA) [CUA19261.1]
GT28
  MB0529_00243 (MurG) [CUA16908.1]
GT30
  MB0529_03956 (WaaA) [CUA20541.1]
GT32
  MB0529_03313 [CUA19924.1]
GT35
  MB0529_02569 (Malp_1) [CUA19196.1]
GT51
  MB0529_01826 (PbpG) [CUA18470.1]
  MB0529_00474 (PonA) [CUA17134.1]
  MB0529_02132 (MrcA) [CUA18774.1]
  MB0529_01306 (PbpD) [CUA17956.1]
GT101
  MB0529_01929 [CUA18572.1]
GT119
  MB0529_03831 (MrdB) [CUA20427.1]
  MB0529_00244 (FtsW) [CUA16909.1]
GTnc
  MB0529_01008 [CUA17662.1]
  MB0529_01000 [CUA17654.1]
  MB0529_01930 (Pglh_1) [CUA18573.1]
  MB0529_04228 [CUA20808.1]
  MB0529_00010 [CUA16677.1]
  MB0529_03645 (PseG) [CUA20254.1]
  MB0529_01469 (Pgac_1) [CUA18117.1]
PL8
  MB0529_01465 (CslA) [CUA18113.1]
PL33
  MB0529_00320 [CUA16985.1]
CE4
  MB0529_00071 (PgdA) [CUA16737.1]
CE9
  MB0529_02583 (Naga_1) [CUA19205.1]
  MB0529_02787 (Naga_2) [CUA19407.1]
CE11
  MB0529_00822 (LpxC) [CUA17478.1]
CE20
  MB0529_01603 (Axea1_1) [CUA18250.1]
  MB0529_03144 [CUA19756.1]
CBM6
  MB0529_00761 (XynZ) [CUA17417.1]
CBM20+CBM20+GH77
  MB0529_03531 (MalQ) [CUA20140.1]
CBM32
  MB0529_03438 (NagJ) [CUA20048.1]
  MB0529_00652 [CUA17310.1]
CBM48+GH13
  MB0529_02146 (Glgb_1) [CUA18787.1]
CBM50
  MB0529_03687 (Mepm_2) [CUA20296.1]
CBM50+CBM50+CBM50
  MB0529_02461 (YdhD) [CUA19088.1]
CBM62
  MB0529_00047 [CUA16714.1]
CBM66+GH51
  MB0529_00305 [CUA16970.1]
CBM93+GH33
  MB0529_01600 [CUA18247.1]
  MB0529_03980 (NanH) [CUA20564.1]
CBM98+CBM48+GH13
  MB0529_02977 (Glgb_2) [CUA19595.1]
CBMnc
  MB0529_02826 [CUA19446.1]
  MB0529_02827 [CUA19447.1]
  MB0529_00408 [CUA17072.1]
  MB0529_01720 [CUA18365.1]